A KEGG organism pathway
Organism: Oreochromis aureus (blue tilapia) (Eukaryotes > Animals > Fishes > other Teleostei)
Derived from the reference map by orthology, which does not show that the pathway is active here.

## Genes
- cdk7 (116332496): cyclin-dependent kinase 7 [K02202; EC 2.7.11.22, 2.7.11.23]
- pole (116332492): DNA polymerase epsilon catalytic subunit A [K02324; EC 2.7.7.7]
- pole2 (116327064): DNA polymerase epsilon subunit 2 [K02325; EC 2.7.7.7]
- pole3 (116334312): DNA polymerase epsilon subunit 3 [K02326; EC 2.7.7.7]
- pold1 (116314580): DNA polymerase delta catalytic subunit [K02327; EC 2.7.7.7]
- pold2 (116323726): DNA polymerase delta subunit 2 [K02328]
- polr2a (116330738): DNA-directed RNA polymerase II subunit RPB1 [K03006; EC 2.7.7.6]
- polr2l (116327172): DNA-directed RNA polymerases I, II, and III subunit RPABC5 [K03007]
- polr2j (116322134): DNA-directed RNA polymerase II subunit RPB11 [K03008]
- polr2k (116322437): DNA-directed RNA polymerases I, II, and III subunit RPABC4 [K03009]
- polr2b (116335512): DNA-directed RNA polymerase II subunit RPB2 isoform X1 [K03010; EC 2.7.7.6]
- polr2c (116322519): DNA-directed RNA polymerase II subunit RPB3 [K03011]
- polr2d (116335348): DNA-directed RNA polymerase II subunit RPB4 [K03012]
- polr2eb (116327900): DNA-directed RNA polymerases I, II, and III subunit RPABC1 [K03013]
- polr2f (116311546): DNA-directed RNA polymerases I, II, and III subunit RPABC2 [K03014]
- polr2g (116331196): DNA-directed RNA polymerase II subunit RPB7 [K03015]
- polr2h (116335574): DNA-directed RNA polymerases I, II, and III subunit RPABC3 [K03016]
- polr2i (116330398): DNA-directed RNA polymerase II subunit RPB9 [K03017]
- gtf2h1 (116326201): transcription initiation factor TFIIH subunit 1 [K03141]
- gtf2h2 (116314190): transcription initiation factor TFIIH subunit 2 [K03142]
- gtf2h3 (116332437): transcription initiation factor TFIIH subunit 3 [K03143]
- gtf2h4 (116324350): transcription initiation factor TFIIH subunit 4 [K03144]
- pold3 (116328113): LOW QUALITY PROTEIN: DNA polymerase delta subunit 3 [K03504]
- pold4 (116329500): DNA polymerase delta subunit 4 [K03505]
- pole4 (116309228): DNA polymerase epsilon subunit 4 [K03506; EC 2.7.7.7]
- rbx1 (116327876): E3 ubiquitin-protein ligase RBX1 [K03868; EC 2.3.2.32]
- pcna (116310995): proliferating cell nuclear antigen [K04802]
- ccnh (116317446): cyclin H [K06634]
- 116334034: replication factor A1 [K07466]
- rpa1 (116335999): replication protein A 70 kDa DNA-binding subunit isoform X1 [K07466]
- ddb2 (116326282): DNA damage-binding protein 2 [K10140]
- ercc8 (116311154): DNA excision repair protein ERCC-8 [K10570]
- cul4a (116312219): cullin-4A [K10609]
- cul4b (116317601): cullin-4B [K10609]
- ddb1 (116324007): DNA damage-binding protein 1 [K10610]
- rpa2 (116320964): replication protein A 32 kDa subunit [K10739]
- rpa3 (116324659): replication protein A 14 kDa subunit [K10740]
- lig1 (116332087): DNA ligase 1 [K10747; EC 6.5.1.1, 6.5.1.6, 6.5.1.7]
- rfc1 (116311128): replication factor C subunit 1 [K10754]
- rfc4 (116309335): replication factor C subunit 4 [K10755]
- rfc2 (116328413): replication factor C subunit 2 [K10755]
- rfc3 (116311916): replication factor C subunit 3 [K10756]
- rfc5 (116325940): replication factor C subunit 5 [K10756]
- xpc (116324688): xeroderma pigmentosum group C-complementing protein [K10838]
- rad23ab (116320814): UV excision repair protein RAD23 [K10839]
- rad23aa (116328562): UV excision repair protein RAD23 [K10839]
- rad23b (116331756): UV excision repair protein RAD23 [K10839]
- cetn2 (116324543): caltractin [K10840]
- ercc6 (116319610): DNA excision repair protein ERCC-6 isoform X2 [K10841]
- mnat1 (116334826): CDK-activating kinase assembly factor MAT1 [K10842]
- ercc3 (116311704): general transcription and DNA repair factor IIH helicase subunit XPB isoform X1 [K10843; EC 5.6.2.4]
- ercc2 (116320369): general transcription and DNA repair factor IIH helicase subunit XPD [K10844; EC 5.6.2.3]
- gtf2h5 (116310672): TFIIH basal transcription factor complex TTD-A subunit [K10845]
- ercc5 (116312229): DNA excision repair protein ERCC-5 [K10846]
- xpa (116310555): DNA-repair protein complementing XP-A cells [K10847]
- ercc4 (116327332): DNA excision repair protein ERCC-4 [K10848; EC 3.1.-.-]
- ercc1 (116312916): DNA excision repair protein ERCC-1 [K10849]
- uvssa (116315370): UV-stimulated scaffold protein A [K23720]

The pathway described above: Nucleotide excision repair - Oreochromis aureus (blue tilapia)
KEGG pathway oau03420
Class: Genetic Information Processing > Replication and repair
